Glycine, serine, alanine, and threonine metabolism in Rhodobacter aestuarii DSM 19945
Subsystem of EMBL GEMs Rhodobacter aestuarii DSM 19945, a genome-scale metabolic model of Rhodobacter aestuarii DSM 19945. It holds 3 reactions and 3 genes.
The model file names no subsystems; reactions are grouped by the subsystem or pathway that their identifiers have in BiGG, VMH, KEGG or MetaCyc, so a group may be only a fragment of its pathway.

reaction | equation | compartment | EC | gene rule | PMID
HSDx | L-Homoserine + NAD+ <=> L-Aspartate 4-semialdehyde + H+ + NADH | cytosol | 1.1.1.3 | WP_076483761.1 | -
L-allo-Threonine Aldolase | L-Allo-threonine => Acetaldehyde + Glycine | cytosol | 4.1.2.5 | WP_076484893.1 or WP_076485182.1 | -
Threonine aldolase | L-Threonine => Acetaldehyde + Glycine | cytosol | 4.1.2.5 | WP_076484893.1 or WP_076485182.1 | -

Genes: WP_076483761.1, WP_076484893.1, WP_076485182.1